L-threonine biosynthesis in Hebeloma cylindrosporum

Class: Amino-acid biosynthesis. Proteins placed by automatic annotation (unreviewed entries).

Sub-pathway: L-threonine from L-aspartate
Step 2 of 5: aspartate-semialdehyde dehydrogenase (EC 1.2.1.11). Genes: M413DRAFT_69268 (A0A0C2YQN6)
  L-aspartate 4-semialdehyde + phosphate + NADP(+) = 4-phospho-L-aspartate + NADPH + H(+) [RHEA:24284]
Step 3 of 5: homoserine dehydrogenase (EC 1.1.1.3). Genes: M413DRAFT_440520 (A0A0C2YAU6)
  L-homoserine + NADP(+) = L-aspartate 4-semialdehyde + NADPH + H(+) [RHEA:15761]
Step 4 of 5: homoserine kinase (EC 2.7.1.39). Genes: M413DRAFT_439644 (A0A0C3CUZ6)
  L-homoserine + ATP = O-phospho-L-homoserine + ADP + H(+) [RHEA:13985]

Not placed at a step:
Other members. Genes: M413DRAFT_445556 (A0A0C2YKM6)
